L-proline biosynthesis in Sporothrix schenckii ATCC 58251

Class: Amino-acid biosynthesis. Proteins placed by automatic annotation (unreviewed entries).

Sub-pathway: L-glutamate 5-semialdehyde from L-glutamate
Step 2 of 2: glutamate-5-semialdehyde dehydrogenase (EC 1.2.1.41). Genes: HMPREF1624_02853 (U7Q351)
  L-glutamate 5-semialdehyde + phosphate + NADP(+) = L-glutamyl 5-phosphate + NADPH + H(+) [RHEA:19541]

Sub-pathway: L-glutamate 5-semialdehyde from L-ornithine
Step 1 of 1: ornithine aminotransferase (EC 2.6.1.13). Genes: HMPREF1624_06996 (U7PMI3)
  a 2-oxocarboxylate + L-ornithine = L-glutamate 5-semialdehyde + an L-alpha-amino acid [RHEA:13877]

Sub-pathway: L-proline from L-glutamate 5-semialdehyde
Step 1 of 1: pyrroline-5-carboxylate reductase (EC 1.5.1.2). Genes: HMPREF1624_01884 (U7PYC2)
  L-proline + NADP(+) = (S)-1-pyrroline-5-carboxylate + NADPH + 2 H(+) [RHEA:14109]
